Organism: Marinobacter vinifirmus. Proteins placed by automatic annotation (unreviewed entries).

Member: lipid IVA 3-deoxy-D-manno-octulosonic acid transferase (EC 2.4.99.12). Genes: B9Q17_07190 (A0A7Z1ILG9)
  lipid IVA (E. coli) + CMP-3-deoxy-beta-D-manno-octulosonate = alpha-Kdo-(2->6)-lipid IVA (E. coli) + CMP + H(+) [RHEA:28066]
Member: 3-deoxy-D-manno-octulosonic acid kinase (EC 2.7.1.166). Genes: kdkA (B9Q17_07300, A0A7Z1DT17)
  an alpha-Kdo-(2->6)-lipid IVA + ATP = a 4-O-phospho-alpha-Kdo-(2->6)-lipid IVA + ADP + H(+) [RHEA:74271]

Pathway: LPS core biosynthesis (bacterial outer membrane biogenesis) in Marinobacter vinifirmus.
